N(7)-methylguanine-tRNA biosynthesis in Amycolatopsis keratiniphila

Class: tRNA modification. Proteins placed by automatic annotation (unreviewed entries).

Member: tRNA (guanine(46)-N(7))-methyltransferase (EC 2.1.1.33). Genes: trmB (AORI_8015, R4TEG6)
  guanosine(46) in tRNA + S-adenosyl-L-methionine = N(7)-methylguanosine(46) in tRNA + S-adenosyl-L-homocysteine [RHEA:42708]
